A KEGG organism pathway
Organism: Candidatus Arsenophonus nilaparvatae HZAU 001
The steps and any description are KEGG's general ones. This genome's genes are matched to them by orthology.
Only part of this genome's gene assignments is listed here.

Reactions:
  Fluorouracil (JP19/USP/INN) <=> 5-Fluorouridine. 5-FU + alpha-D-Ribose 1-phosphate <=> 5-Fluorouridine + Orthophosphate (R08229, EC 2.4.2.3). Catalysed by uridine phosphorylase: udp (WH390_11215).
  5-Fluorouridine => 5-Fluorouridine monophosphate. 5-Fluorouridine + ATP <=> 5-Fluorouridine monophosphate + ADP (R08232, EC 2.7.1.48). Catalysed by uridine kinase: udk (WH390_05235).
  6-Methylmercaptopurine => 6-Methylthiopurine 5'-monophosphate ribonucleotide. 6-Methylmercaptopurine + 5-Phospho-alpha-D-ribose 1-diphosphate <=> 6-Methylthiopurine 5'-monophosphate ribonucleotide + Diphosphate (R08238, EC 2.4.2.8). Catalysed by hypoxanthine phosphoribosyltransferase: hpt (WH390_00685).
  Mercaptopurine (INN) => 6-Thioinosine-5'-monophosphate. 6-Mercaptopurine + 5-Phospho-alpha-D-ribose 1-diphosphate <=> 6-Thioinosine-5'-monophosphate + Diphosphate (R08237, EC 2.4.2.8). Catalysed by hypoxanthine phosphoribosyltransferase: hpt.
  6-Thioxanthine 5'-monophosphate => 6-Thioguanosine monophosphate. 6-Thioxanthine 5'-monophosphate + ATP + L-Glutamine + H2O <=> 6-Thioguanosine monophosphate + AMP + Diphosphate + L-Glutamate (R08244, EC 6.3.5.2). Catalysed by GMP synthase (glutamine-hydrolysing): guaA (WH390_06965).
  Tioguanine (INN) => 6-Thioguanosine monophosphate. Thioguanine + 5-Phospho-alpha-D-ribose 1-diphosphate <=> 6-Thioguanosine monophosphate + Diphosphate (R08245, EC 2.4.2.8). Catalysed by hypoxanthine phosphoribosyltransferase: hpt.

This pathway is Drug metabolism - other enzymes - Candidatus Arsenophonus nilaparvatae HZAU 001.
KEGG pathway aniv00983
Class: Metabolism > Xenobiotics biodegradation and metabolism
